A KEGG organism pathway
Organism: Bacteroides xylanisolvens (Prokaryotes > Bacteria > Bacteroidota > Bacteroides)
Derived from the reference map by orthology, which does not show that the pathway is active here.

Reaction sequence 1 (genes listed for only part of it)
1. UDP-N-acetyl-alpha-D-glucosamine => UDP-3-O-(3-hydroxytetradecanoyl)-N-acetylglucosamine. (3R)-3-Hydroxytetradecanoyl-[acyl-carrier protein] + UDP-N-acetyl-alpha-D-glucosamine <=> Acyl-carrier protein + UDP-3-O-(3-hydroxytetradecanoyl)-N-acetylglucosamine (R04567, EC 2.3.1.129). Catalysed by UDP-N-acetylglucosamine acyltransferase: BXY_33060.
2. UDP-3-O-(3-hydroxytetradecanoyl)-N-acetylglucosamine => UDP-3-O-(3-hydroxytetradecanoyl)-D-glucosamine. UDP-3-O-(3-hydroxytetradecanoyl)-N-acetylglucosamine + H2O <=> UDP-3-O-(3-hydroxytetradecanoyl)-D-glucosamine + Acetate (R04587, EC 3.5.1.108). Catalysed by UDP-3-O-[3-hydroxymyristoyl] N-acetylglucosamine deacetylase / 3-hydroxyacyl-[acyl-carrier-protein] dehydratase: BXY_33070.
3. UDP-3-O-(3-hydroxytetradecanoyl)-D-glucosamine => UDP-2,3-bis(3-hydroxytetradecanoyl)glucosamine. UDP-3-O-(3-hydroxytetradecanoyl)-D-glucosamine + (3R)-3-Hydroxytetradecanoyl-[acyl-carrier protein] <=> UDP-2,3-bis(3-hydroxytetradecanoyl)glucosamine + Acyl-carrier protein (R04550, EC 2.3.1.191). Catalysed by UDP-3-O-[3-hydroxymyristoyl] glucosamine N-acyltransferase: BXY_33080.
4. UDP-2,3-bis(3-hydroxytetradecanoyl)glucosamine => Lipid X. UDP-2,3-bis(3-hydroxytetradecanoyl)glucosamine + H2O <=> UMP + Lipid X (R04549, EC 3.6.1.54). Catalysed by UDP-2,3-diacylglucosamine hydrolase: BXY_29830.
5. UDP-2,3-bis(3-hydroxytetradecanoyl)glucosamine + Lipid X => Lipid A disaccharide. UDP-2,3-bis(3-hydroxytetradecanoyl)glucosamine + Lipid X <=> UDP + Lipid A disaccharide (R04606, EC 2.4.1.182). Catalysed by lipid-A-disaccharide synthase: BXY_31280.
6. Lipid A disaccharide => 2,3,2'3'-Tetrakis(3-hydroxytetradecanoyl)-D-glucosaminyl-1,6-beta-D-glucosamine 1,4'-bisphosphate. ATP + Lipid A disaccharide <=> ADP + 2,3,2'3'-Tetrakis(3-hydroxytetradecanoyl)-D-glucosaminyl-1,6-beta-D-glucosamine 1,4'-bisphosphate (R04657, EC 2.7.1.130). Catalysed by tetraacyldisaccharide 4'-kinase: BXY_17760.
7. 2,3,2'3'-Tetrakis(3-hydroxytetradecanoyl)-D-glucosaminyl-1,6-beta-D-glucosamine 1,4'-bisphosphate => 3-Deoxy-D-manno-octulosonyl-lipid IV(A). 2,3,2'3'-Tetrakis(3-hydroxytetradecanoyl)-D-glucosaminyl-1,6-beta-D-glucosamine 1,4'-bisphosphate + CMP-3-deoxy-D-manno-octulosonate <=> 3-Deoxy-D-manno-octulosonyl-lipid IV(A) + CMP (R04658, EC 2.4.99.12). Catalysed by 3-deoxy-D-manno-octulosonic-acid transferase: BXY_18720.
8. 3-Deoxy-D-manno-octulosonyl-lipid IV(A) => KDO2-lipid IVA. 3-Deoxy-D-manno-octulosonyl-lipid IV(A) + CMP-3-deoxy-D-manno-octulosonate <=> KDO2-lipid IVA + CMP (R05074, EC 2.4.99.13). Catalysed by 3-deoxy-D-manno-octulosonic-acid transferase: BXY_18720.
9. KDO2-lipid IVA => Lauroyl-KDO2-lipid IV(A). Dodecanoyl-[acyl-carrier protein] + KDO2-lipid IVA <=> Lauroyl-KDO2-lipid IV(A) + Acyl-carrier protein (R05146, EC 2.3.1.241). Catalysed by Kdo2-lipid IVA lauroyltransferase/acyltransferase: BXY_11320.
10. Lauroyl-KDO2-lipid IV(A) => KDO2-lipid A. Reaction R05075. No gene is listed for this step.

Further reactions
* Octadecanoyl-[acyl-carrier protein] + H. pylori KDO2-lipid IVA <=> Stearoyl-KDO2-lipid IVA + Acyl-carrier protein (R12193, EC 2.3.1.-). Catalysed by Kdo2-lipid IVA lauroyltransferase/acyltransferase: BXY_11320.
* 3-Deoxy-D-manno-octulosonyl-lipid IV(A) + CMP-3-deoxy-D-manno-octulosonate <=> Di[3-deoxy-D-manno-octulosonyl]-lipid IV(A) + CMP (R06285, EC 2.4.99.13). Catalysed by 3-deoxy-D-manno-octulosonic-acid transferase: BXY_18720.

Other genes on the map
* BXY_26640: ADP-heptose:LPS heptosyltransferase [K02849; EC 2.4.99.25]

The pathway described above: Lipopolysaccharide biosynthesis - Bacteroides xylanisolvens
KEGG pathway bxy00540
Class: Metabolism > Glycan biosynthesis and metabolism
